A KEGG organism pathway
Organism: Kluyvera sp. CRP (Prokaryotes > Bacteria > Enterobacteria > Kluyvera)
Genes are placed on KEGG's reference pathway by orthology. The organism may not use every step.

## Genes
* ppiA (K7B04_07165): peptidylprolyl isomerase A [K03767; EC 5.2.1.8]

This pathway is Viral life cycle - HIV-1 - Kluyvera sp. CRP.
KEGG pathway klu03250
Class: Genetic Information Processing > Information processing in viruses
